# DNA damage response > homologous recombination repair (HR) > single-strand annealing (SSA) pathway > protein factor (RAD51D)

Organism: Medicago truncatula
Source: MapMan bin assignment (PLAZA 5.0)

Genes assigned to this bin (1):
- Medtr4g062540

Identifier: 14.3.8.2
Parent bin: DNA damage response > homologous recombination repair (HR) > single-strand annealing (SSA) pathway
